Organism: Aeromicrobium phoceense. Proteins placed by automatic annotation (unreviewed entries).

Sub-pathway: 1-deoxy-D-xylulose 5-phosphate from D-glyceraldehyde 3-phosphate and pyruvate
Step 1 of 1: 1-deoxy-D-xylulose-5-phosphate synthase (EC 2.2.1.7). Genes: dxs (H1W00_10055, A0A838XJM2)
  D-glyceraldehyde 3-phosphate + pyruvate + H(+) = 1-deoxy-D-xylulose 5-phosphate + CO2 [RHEA:12605]

Pathway: 1-deoxy-D-xylulose 5-phosphate biosynthesis (metabolic intermediate biosynthesis) in Aeromicrobium phoceense.
